EMBL GEMs Imhoffiella purpurea AK35: Purine and Pyrimidine Biosynthesis
Organism: Imhoffiella purpurea AK35
23 reactions and 23 genes.
The model file names no subsystems; reactions are grouped by the subsystem or pathway that their identifiers have in BiGG, VMH, KEGG or MetaCyc, so a group may be only a fragment of its pathway.

reaction | equation | compartment | EC | gene rule | PMID
Adenylosuccinate synthase | L-Aspartate + GTP + IMP -> N6-(1,2-Dicarboxyethyl)-AMP + GDP + 2 H+ + Phosphate | cytosol | 6.3.4.4 | WP_043749851.1 | -
Adenylsuccinate lyase | N6-(1,2-Dicarboxyethyl)-AMP <-> AMP + Fumarate | cytosol | 4.3.2.2 | WP_094300762.1 | -
Adenylosuccinate lyase | (S)-2-[5-Amino-1-(5-phospho-D-ribosyl)imidazole-4-carboxamido]succinate <-> 5-Amino-1-(5-Phospho-D-ribosyl)imidazole-4-carboxamide + Fumarate | cytosol | 4.3.2.2 | WP_094300762.1 | -
Phosphoribosylaminoimidazolecarboxamide formyltransferase | 10-Formyltetrahydrofolate + 5-Amino-1-(5-Phospho-D-ribosyl)imidazole-4-carboxamide <-> 5-Formamido-1-(5-phospho-D-ribosyl)imidazole-4-carboxamide + 5,6,7,8-Tetrahydrofolate | cytosol | 2.1.2.3 | WP_043749430.1 | -
IMP cyclohydrolase | H2O + IMP <-> 5-Formamido-1-(5-phospho-D-ribosyl)imidazole-4-carboxamide | cytosol | 3.5.4.10 | WP_043749430.1 | -
Phosphoribosylglycinamide formyltransferase | 10-Formyltetrahydrofolate + N1-(5-Phospho-D-ribosyl)glycinamide <-> N2-Formyl-N1-(5-phospho-D-ribosyl)glycinamide + H+ + 5,6,7,8-Tetrahydrofolate | cytosol | 2.1.2.2 | WP_043754398.1 | -
Phosphoribosylformylglycinamidine synthase | ATP + N2-Formyl-N1-(5-phospho-D-ribosyl)glycinamide + L-Glutamine + H2O -> ADP + 2-(Formamido)-N1-(5-phospho-D-ribosyl)acetamidine + L-Glutamate + H+ + Phosphate | cytosol | 6.3.5.3 | WP_043748440.1 or WP_043751592.1 | -
Phosphoribosylaminoimidazole synthase | ATP + 2-(Formamido)-N1-(5-phospho-D-ribosyl)acetamidine -> ADP + 5-amino-1-(5-phospho-D-ribosyl)imidazole + 2 H+ + Phosphate | cytosol | 6.3.3.1 | WP_043754396.1 | -
Aspartate carbamoyltransferase | L-Aspartate + Carbamoyl phosphate -> N-Carbamoyl-L-aspartate + H+ + Phosphate | cytosol | 2.1.3.2 | WP_043751007.1 | -
Dihydroorotase | (S)-Dihydroorotate + H2O <-> N-Carbamoyl-L-aspartate + H+ | cytosol | 3.5.2.3 | WP_043751010.1 or WP_043753787.1 | -
CTP synthase (glutamine) | ATP + L-Glutamine + H2O + UTP -> ADP + CTP + L-Glutamate + 2 H+ + Phosphate | cytosol | 6.3.4.2 | WP_052347843.1 | -
Dihydoorotic acid dehydrogenase (quinone8) | (S)-Dihydroorotate + Ubiquinone-8 -> Orotate + Ubiquinol-8 | cytosol | - | WP_043751790.1 | -
Orotate phosphoribosyltransferase | Orotidine 5'-phosphate + Diphosphate <-> Orotate + 5-Phospho-alpha-D-ribose 1-diphosphate | cytosol | 2.4.2.10 | WP_043748069.1 | -
Glutamine phosphoribosyldiphosphate amidotransferase | L-Glutamine + H2O + 5-Phospho-alpha-D-ribose 1-diphosphate -> L-Glutamate + Diphosphate + 5-Phospho-beta-D-ribosylamine | cytosol | 2.4.2.14 | WP_043754448.1 | -
Phosphoribosylglycinamide synthase | ATP + Glycine + 5-Phospho-beta-D-ribosylamine <-> ADP + N1-(5-Phospho-D-ribosyl)glycinamide + H+ + Phosphate | cytosol | 6.3.4.13 | WP_043749425.1 | -
GAR transformylase-T | ATP + Formate + N1-(5-Phospho-D-ribosyl)glycinamide -> ADP + N2-Formyl-N1-(5-phospho-D-ribosyl)glycinamide + H+ + Phosphate | cytosol | 2.1.2.- | WP_043754534.1 | -
Dihydroorotic acid (menaquinone-8) | (S)-Dihydroorotate + Menaquinone 8 -> Menaquinol 8 + Orotate | cytosol | - | WP_043751790.1 | -
Dihydoorotic acid dehydrogenase  irreversible | (S)-Dihydroorotate + O2 -> Hydrogen peroxide + Orotate | cytosol | 1.3.99.11 | WP_043751790.1 | -
IMP dehydrogenase | H2O + IMP + NAD+ -> H+ + NADH + Xanthosine 5'-phosphate | cytosol | 1.1.1.205 | WP_043748963.1 or WP_043753762.1 or WP_043756318.1 | -
GMP synthase | ATP + Ammonium + Xanthosine 5'-phosphate -> AMP + GMP + 2 H+ + Diphosphate | cytosol | 6.3.5.2 | WP_094300815.1 | -
GMP synthase | ATP + L-Glutamine + H2O + Xanthosine 5'-phosphate -> AMP + L-Glutamate + GMP + 2 H+ + Diphosphate | cytosol | 6.3.5.2 | WP_043748960.1 or WP_094300815.1 | -
Orotidine-5'-phosphate decarboxylase | H+ + Orotidine 5'-phosphate -> CO2 + UMP | cytosol | 4.1.1.23 | WP_043751216.1 | -
Phosphoribosylaminoimidazolesuccinocarboxamide synthase | 5-amino-1-(5-phospho-D-ribosyl)imidazole-4-carboxylate + L-Aspartate + ATP -> (S)-2-[5-Amino-1-(5-phospho-D-ribosyl)imidazole-4-carboxamido]succinate + ADP + H+ + Phosphate | cytosol | 6.3.2.6 | WP_043751503.1 | -